Entner-Doudoroff pathway in Sulfuriferula nivalis

Class: Carbohydrate metabolism. Proteins placed by automatic annotation (unreviewed entries).

Member: phosphogluconate dehydratase (EC 4.2.1.12). Genes: edd (SFSGTM_11550, A0A809SDA8)
  6-phospho-D-gluconate = 2-dehydro-3-deoxy-6-phospho-D-gluconate + H2O [RHEA:17277]
